1-deoxy-D-xylulose 5-phosphate biosynthesis in Solilutibacter tolerans

Class: Metabolic intermediate biosynthesis. Proteins placed by automatic annotation (unreviewed entries).

Sub-pathway: 1-deoxy-D-xylulose 5-phosphate from D-glyceraldehyde 3-phosphate and pyruvate
Step 1 of 1: 1-deoxy-D-xylulose-5-phosphate synthase (EC 2.2.1.7). Genes: dxs (SAMN05421546_0395, A0A1N6NVE5)
  D-glyceraldehyde 3-phosphate + pyruvate + H(+) = 1-deoxy-D-xylulose 5-phosphate + CO2 [RHEA:12605]
